Organism: Blumeria hordei DH14. Proteins placed by automatic annotation (unreviewed entries).

Sub-pathway: L-alanine and anthranilate from L-kynurenine
Step 1 of 1: kynureninase (EC 3.7.1.3). Genes: BNA5 (BGHDH14_bgh00171, N1JFS8)
  3-hydroxy-L-kynurenine + H2O = 3-hydroxyanthranilate + L-alanine + H(+) [RHEA:25143]
  L-kynurenine + H2O = anthranilate + L-alanine + H(+) [RHEA:16813]

Pathway: L-kynurenine degradation (amino-acid degradation) in Blumeria hordei DH14.
